Pathway: Glycolysis / Gluconeogenesis - Pseudomonas brenneri
KEGG pathway pbre00010
Organism: Pseudomonas brenneri (Prokaryotes > Bacteria > other Gammaproteobacteria > Pseudomonas)
The steps and any description are KEGG's general ones. This genome's genes are matched to them by orthology.
Class: Metabolism > Carbohydrate metabolism

[Gluconeogenesis, oxaloacetate => fructose-6P (module M00003, complete in this genome)]
(1) Oxaloacetate => Phosphoenolpyruvate. ATP + Oxaloacetate <=> ADP + Phosphoenolpyruvate + CO2 (R00341, EC 4.1.1.49). Catalysed by phosphoenolpyruvate carboxykinase (ATP): QDY63_02610.
(2) Phosphoenolpyruvate <=> 2-Phospho-D-glycerate. 2-Phospho-D-glycerate <=> Phosphoenolpyruvate + H2O (R00658, EC 4.2.1.11). Catalysed by enolase 1/2/3: eno (QDY63_07315).
(3) 2-Phospho-D-glycerate <=> 3-Phospho-D-glycerate (R01518, EC 5.4.2.12). Catalysed by 2,3-bisphosphoglycerate-independent phosphoglycerate mutase: gpmI (QDY63_02995).
(4) 3-Phospho-D-glycerate <=> 3-Phospho-D-glyceroyl phosphate. ATP + 3-Phospho-D-glycerate <=> ADP + 3-Phospho-D-glyceroyl phosphate (R01512, EC 2.7.2.3). Catalysed by phosphoglycerate kinase: QDY63_27865.
(5) 3-Phospho-D-glyceroyl phosphate <=> D-Glyceraldehyde 3-phosphate. D-Glyceraldehyde 3-phosphate + Orthophosphate + NAD+ <=> 3-Phospho-D-glyceroyl phosphate + NADH + H+ (R01061, EC 1.2.1.12). Catalysed by glyceraldehyde 3-phosphate dehydrogenase (phosphorylating): QDY63_20600, gap (QDY63_23055).
(6) D-Glyceraldehyde 3-phosphate <=> Glycerone phosphate (R01015, EC 5.3.1.1). Catalysed by triosephosphate isomerase (TIM): tpiA (QDY63_05185).
(7) Glycerone phosphate + D-Glyceraldehyde 3-phosphate <=> D-Fructose 1,6-bisphosphate. D-Fructose 1,6-bisphosphate <=> Glycerone phosphate + D-Glyceraldehyde 3-phosphate (R01068, EC 4.1.2.13). Catalysed by fructose-bisphosphate aldolase, class II: fba (QDY63_27850).
(8) D-Fructose 1,6-bisphosphate => D-Fructose 6-phosphate. D-Fructose 1,6-bisphosphate + H2O <=> D-Fructose 6-phosphate + Orthophosphate (R00762, EC 3.1.3.11). Catalysed by fructose-1,6-bisphosphatase I: QDY63_03070.

[Pyruvate oxidation, pyruvate => acetyl-CoA (module M00307, complete in this genome)]
(1) Pyruvate + Thiamin diphosphate => 2-(alpha-Hydroxyethyl)thiamine diphosphate. Pyruvate + Thiamin diphosphate <=> 2-(alpha-Hydroxyethyl)thiamine diphosphate + CO2 (R00014, EC 1.2.4.1). Catalysed by pyruvate dehydrogenase E1 component: aceE (QDY63_03635), aceE (QDY63_12100), mdeB (QDY63_14135).
(2) 2-(alpha-Hydroxyethyl)thiamine diphosphate + Enzyme N6-(lipoyl)lysine <=> [Dihydrolipoyllysine-residue acetyltransferase] S-acetyldihydrolipoyllysine + Thiamin diphosphate (R03270, EC 1.2.4.1). Catalysed by pyruvate dehydrogenase E1 component: aceE, mdeB.
(3) [Dihydrolipoyllysine-residue acetyltransferase] S-acetyldihydrolipoyllysine <=> Acetyl-CoA + Enzyme N6-(dihydrolipoyl)lysine. Acetyl-CoA + Enzyme N6-(dihydrolipoyl)lysine <=> CoA + [Dihydrolipoyllysine-residue acetyltransferase] S-acetyldihydrolipoyllysine (R02569, EC 2.3.1.12). Catalysed by pyruvate dehydrogenase E2 component (dihydrolipoyllysine-residue acetyltransferase): aceF (QDY63_03630).
- Alternative to steps 1-3: Pyruvate => Acetyl-CoA. Pyruvate + CoA + NAD+ <=> Acetyl-CoA + CO2 + NADH + H+ (R00209, EC 1.2.1.104). Catalysed by pyruvate dehydrogenase E1 component: aceE, mdeB; dihydrolipoyl dehydrogenase: lpdA (QDY63_09500), lpdA (QDY63_12585); pyruvate dehydrogenase E2 component (dihydrolipoyllysine-residue acetyltransferase): aceF.
(4) Enzyme N6-(dihydrolipoyl)lysine <=> Enzyme N6-(lipoyl)lysine. Enzyme N6-(dihydrolipoyl)lysine + NAD+ <=> Enzyme N6-(lipoyl)lysine + NADH + H+ (R07618, EC 1.8.1.4). Catalysed by dihydrolipoyl dehydrogenase: lpdA.

[Glycolysis (Embden-Meyerhof pathway), glucose => pyruvate (module M00001, partly present)]
(1) alpha-D-Glucose => alpha-D-Glucose 6-phosphate. ATP + alpha-D-Glucose <=> ADP + alpha-D-Glucose 6-phosphate (R01786, EC 2.7.1.2). Catalysed by glucokinase: QDY63_23045.
(2) alpha-D-Glucose 6-phosphate <=> D-Fructose 6-phosphate (R13199, EC 5.3.1.9). Catalysed by glucose-6-phosphate isomerase: pgi (QDY63_05265).
(3) D-Fructose 6-phosphate => D-Fructose 1,6-bisphosphate. Reaction R00756 or R05805. No gene is listed for this step.
(4) D-Fructose 1,6-bisphosphate <=> Glycerone phosphate + D-Glyceraldehyde 3-phosphate. Reaction R01068 (fba), as in step 7 of module M00003.
(5) Glycerone phosphate <=> D-Glyceraldehyde 3-phosphate. Reaction R01015 (tpiA), as in step 6 of module M00003.
(6) D-Glyceraldehyde 3-phosphate <=> 3-Phospho-D-glyceroyl phosphate. Reaction R01061 (QDY63_20600, gap), as in step 5 of module M00003.
(7) 3-Phospho-D-glyceroyl phosphate <=> 3-Phospho-D-glycerate. Reaction R01512 (QDY63_27865), as in step 4 of module M00003.
(8) 3-Phospho-D-glycerate <=> 2-Phospho-D-glycerate. Reaction R01518 (gpmI), as in step 3 of module M00003.
(9) 2-Phospho-D-glycerate <=> Phosphoenolpyruvate. Reaction R00658 (eno), as in step 2 of module M00003.
(10) Phosphoenolpyruvate => Pyruvate. ATP + Pyruvate <=> ADP + Phosphoenolpyruvate (R00200, EC 2.7.1.40). Catalysed by pyruvate kinase: pyk (QDY63_09375), pyk (QDY63_22975).

[Further reactions]
- beta-D-Glucose => beta-D-Glucose 6-phosphate. ATP + beta-D-Glucose <=> ADP + beta-D-Glucose 6-phosphate (R01600, EC 2.7.1.2). Catalysed by glucokinase: QDY63_23045.
- alpha-D-Glucose 6-phosphate <=> beta-D-Glucose 6-phosphate (R02739, EC 5.1.3.15, 5.3.1.9). Catalysed by glucose-6-phosphate 1-epimerase: QDY63_00495; glucose-6-phosphate isomerase: pgi.
- alpha-D-Glucose 6-phosphate <=> beta-D-Fructose 6-phosphate (R02740, EC 5.3.1.9). Catalysed by glucose-6-phosphate isomerase: pgi.
- D-Glyceraldehyde 3-phosphate => 3-Phospho-D-glycerate. D-Glyceraldehyde 3-phosphate + NADP+ + H2O <=> 3-Phospho-D-glycerate + NADPH + H+ (R01058, EC 1.2.1.9). Catalysed by glyceraldehyde-3-phosphate dehydrogenase (NADP+): QDY63_17050.
- Pyruvate <=> Phosphoenolpyruvate. ATP + Pyruvate + H2O <=> AMP + Phosphoenolpyruvate + Orthophosphate (R00199, EC 2.7.9.2). Catalysed by pyruvate, water dikinase: ppsA (QDY63_21125).
- Acetate => Acetyl-CoA. ATP + Acetate + CoA <=> AMP + Diphosphate + Acetyl-CoA (R00235, EC 6.2.1.1). Catalysed by acetyl-CoA synthetase: acs (QDY63_05260), QDY63_15255, acs (QDY63_21975).
- Acetaldehyde <=> Acetate. Acetaldehyde + NAD+ + H2O <=> Acetate + NADH + H+ (R00710, EC 1.2.1.3). Catalysed by aldehyde dehydrogenase (NAD+): QDY63_15590, QDY63_19140.
- Acetaldehyde <=> Acetate. Acetaldehyde + NADP+ + H2O <=> Acetate + NADPH + H+ (R00711, EC 1.2.1.-). Catalysed by aldehyde dehydrogenase: QDY63_18800, QDY63_26010.
- Ethanol <=> Acetaldehyde. Ethanol + NADP+ <=> Acetaldehyde + NADPH + H+ (R00746, EC 1.1.1.2). Catalysed by alcohol dehydrogenase (NADP+): QDY63_21475.
- Ethanol <=> Acetaldehyde. Ethanol + NAD+ <=> Acetaldehyde + NADH + H+ (R00754, EC 1.1.1.1). Catalysed by S-(hydroxymethyl)glutathione dehydrogenase / alcohol dehydrogenase: QDY63_07335; alcohol dehydrogenase: yiaY (QDY63_07880).
- D-Glucose 1-phosphate <=> alpha-D-Glucose 6-phosphate (R00959, EC 5.4.2.2). Catalysed by phosphoglucomutase: pgm (QDY63_15625).
- Ethanol <=> Acetaldehyde. Ethanol + 2 Ferricytochrome c <=> 2 Ferrocytochrome c + Acetaldehyde + 2 H+ (R05198, EC 1.1.2.8). Catalysed by alcohol dehydrogenase (cytochrome c): exaA (QDY63_18820).

[Other genes on the map]
- QDY63_01625: cytochrome c [K06150; EC 1.1.99.3]

[Modules complete in this genome]
- Glycolysis, core module involving three-carbon compounds (M00002)
- Gluconeogenesis, oxaloacetate => fructose-6P (M00003)
- Pyruvate oxidation, pyruvate => acetyl-CoA (M00307)
